DTTP biosynthesis in Himantopus himantopus

Class: Pyrimidine metabolism. Proteins placed by automatic annotation (unreviewed entries).

Member: thymidylate synthase (EC 2.1.1.45). Genes: Tyms (HIMHIM_R13205, A0A7L1LJR8)
  dUMP + (6R)-5,10-methylene-5,6,7,8-tetrahydrofolate = 7,8-dihydrofolate + dTMP [RHEA:12104]
